Organism: Chromatocurvus halotolerans. Proteins placed by automatic annotation (unreviewed entries).

Member: glucose-1-phosphate adenylyltransferase (EC 2.7.7.27). Genes: glgC (EV688_10821, A0A4R2L887)
  alpha-D-glucose 1-phosphate + ATP + H(+) = ADP-alpha-D-glucose + diphosphate [RHEA:12120]
Other members. Genes: glgB (EV688_11763, A0A4R2KGB5), glgB (EV688_10825, A0A4R2KW46)

Pathway: glycogen biosynthesis (glycan biosynthesis) in Chromatocurvus halotolerans.
